Organism: Eragrostis curvula
Source: MapMan bin assignment (PLAZA 5.0)

Nucleobase cation transporter (2):
EJB05_19446, EJB05_19447

MapMan bin: Solute transport > carrier-mediated transport > APC superfamily > NCS-1 family
Identifier: 24.2.3.2
Parent bin: Solute transport > carrier-mediated transport > APC superfamily
Child terms with annotated genes: Solute transport > carrier-mediated transport > APC superfamily > NCS-1 family > nucleobase cation transporter (PLUTO) (2)
